Cryptococcus neoformans var. grubii H99 (sysyboom/iCNG99): Caprolactam degradation
Organism: Cryptococcus neoformans
9 reactions and 15 genes.

1. epsilon-Caprolactone lactonohydrolase (R03751_c), EC 3.1.1.17, 3.1.1.83
   H2O + epsilon-Caprolactone => H+ + 6-Hydroxyhexanoic acid  (cytoplasm)
   Genes: CNAG_04753 or CNAG_05379 or CNAG_06560
   Note: homology;annotation

2. 6-Hydroxyhexanoate:NADP+ oxidoreductase (R05231_c), EC 1.1.1.2
   NADP+ + 6-Hydroxyhexanoic acid <=> NADPH + H+ + Adipate semialdehyde  (cytoplasm)
   Genes: CNAG_02903 or CNAG_01896 or CNAG_01955 or CNAG_02478 or CNAG_03983 or CNAG_01257
   Note: homology;annotation

3. epsilon-Caprolactone lactonohydrolase (R03751_n), EC 3.1.1.17, 3.1.1.83
   H2O + epsilon-Caprolactone => H+ + 6-Hydroxyhexanoic acid  (nucleus)
   Genes: CNAG_04753 or CNAG_05379 or CNAG_06560
   Note: homology;annotation

4. (3S)-3-hydroxyacyl-CoA hydro-lyase (R06942_m), EC 4.2.1.17
   H2O + 5-Carboxy-2-pentenoyl-CoA <=> (3S)-3-Hydroxyadipyl-CoA  (mitochondria)
   Genes: CNAG_04531
   Note: homology;annotation

5. (S)-3-hydroxyacyl-CoA:NAD+ oxidoreductase (R06941_m), EC 1.1.1.35, 1.1.1.157
   NAD+ + (3S)-3-Hydroxyadipyl-CoA <=> NADH + H+ + 3-Oxoadipyl-CoA  (mitochondria)
   Genes: CNAG_04308 or CNAG_05378 or CNAG_00861 or CNAG_03134 or CNAG_04553
   Note: homology;annotation

6. (S)-3-hydroxyacyl-CoA:NAD+ oxidoreductase (R06941_c), EC 1.1.1.35, 1.1.1.157
   NAD+ + (3S)-3-Hydroxyadipyl-CoA <=> NADH + H+ + 3-Oxoadipyl-CoA  (cytoplasm)
   Genes: CNAG_04308 or CNAG_05378 or CNAG_00861 or CNAG_03134 or CNAG_04553
   Note: homology;annotation

7. (S)-3-hydroxyacyl-CoA:NAD+ oxidoreductase (R06941_n), EC 1.1.1.35, 1.1.1.157
   NAD+ + (3S)-3-Hydroxyadipyl-CoA <=> NADH + H+ + 3-Oxoadipyl-CoA  (nucleus)
   Genes: CNAG_04308 or CNAG_05378 or CNAG_00861 or CNAG_03134 or CNAG_04553
   Note: homology;annotation

8. 6-Hydroxyhexanoate:NADP+ oxidoreductase (R05231_p), EC 1.1.1.2
   NADP+ + 6-Hydroxyhexanoic acid <=> NADPH + H+ + Adipate semialdehyde  (peroxisome)
   Genes: CNAG_02903 or CNAG_01896 or CNAG_01955 or CNAG_02478 or CNAG_03983 or CNAG_01257
   Note: homology;annotation

9. rxn12004 (R05098_c)
   6-Hydroxyhexan-6-olide => H+ + Adipate semialdehyde  (cytoplasm)
   Note: homology;merlin